EMBL GEMs Terrimonas ferruginea DSM 30193: Central Metabolism
Organism: Terrimonas ferruginea DSM 30193
5 reactions and 11 genes.
The model file names no subsystems; reactions are grouped by the subsystem or pathway that their identifiers have in BiGG, VMH, KEGG or MetaCyc, so a group may be only a fragment of its pathway.

- Flavin adenine dinucleotide oxidized + Glycerol 3-phosphate -> Dihydroxyacetone phosphate + Flavin adenine dinucleotide reduced in the cytosol. Glycerol-3-phosphate dehydrogenase (FAD) (EC 1.1.99.5), encoded by WP_038008421.1.
- Butanoyl-CoA <-> Isobutyryl-CoA in the cytosol. Isobutyryl-CoA mutase (EC 5.4.99.13), encoded by WP_028787125.1 and WP_028787826.1.
- Myo-Inositol + Nicotinamide adenine dinucleotide -> H+ + Nicotinamide adenine dinucleotide - reduced + 2-Inosose in the cytosol. Inositol 2-dehydrogenase (EC 1.1.1.18), encoded by WP_028786846.1 or WP_038008626.1 or WP_081658774.1.
- Acetoacetate + Succinyl-CoA -> Acetoacetyl-CoA + Succinate in the cytosol. 3-oxoacid CoA-transferase (Succinyl-CoA: acetoacetate) (EC 2.8.3.5), encoded by WP_028788354.1 or WP_028788355.1 or (WP_028788354.1 and WP_028788355.1).
- Menaquinone 8 [cytosol] + Succinate [cytosol] + 2 H+ [periplasm] -> Fumarate [cytosol] + 2 H+ [cytosol] + Menaquinol 8 [cytosol]. Fumarate reductase / succinate dehydrogenase (irreversible) (periplasmic, membrane potential dissipating), encoded by WP_028787021.1 and WP_028787022.1 and WP_038007523.1.

Genes: WP_028787021.1, WP_028787022.1, WP_038007523.1, WP_038008421.1, WP_028787125.1, WP_028787826.1, WP_028786846.1, WP_038008626.1, WP_081658774.1, WP_028788354.1, WP_028788355.1